tRNA modification in Flavobacterium johnsoniae UW101 ATCC 17061

Genome GCF_000016645.1 (Bacteroidota); 37 of 67 orthologous groups present.

- DusA, tRNA-dihydrouridine synthase (COG0042; EC 1.3.1.91): FJOH_RS05595 (WP_044047535.1, 330 aa)
- MiaA, tRNA A37 N6-isopentenylltransferase MiaA (COG0324; EC 2.5.1.75): FJOH_RS17865 (WP_012025436.1, 309 aa)
- MiaB, tRNA A37 methylthiotransferase MiaB (COG0621; EC 2.8.4.3): FJOH_RS09595 (WP_012023926.1, 481 aa), FJOH_RS25540 (WP_012026907.1, 437 aa), FJOH_RS26025 (WP_012027001.1, 444 aa)
- MiaE, tRNA isopentenyl-2-thiomethyl-A37 hydroxylase MiaE (COG4445): FJOH_RS08035 (WP_012023625.1, 193 aa), FJOH_RS17645 (WP_012025392.1, 197 aa)
- TsaB, tRNA A37 threonylcarbamoyladenosine modification protein TsaB (COG1214): FJOH_RS08675 (WP_012023749.1, 223 aa)
- TsaC, tRNA A37 threonylcarbamoyladenosine synthetase subunit TsaC/SUA5/YrdC (COG0009; EC 2.7.7.87): FJOH_RS13035 (WP_012024578.1, 189 aa), FJOH_RS15155 (WP_012024981.1, 206 aa)
- TsaD, tRNA A37 threonylcarbamoyltransferase TsaD (COG0533; EC 2.3.1.234): FJOH_RS23720 (WP_012026558.1, 340 aa)
- TsaE, tRNA A37 threonylcarbamoyladenosine biosynthesis protein TsaE (COG0802): FJOH_RS15085 (WP_012024966.1, 135 aa)
- TcdA, tRNA A37 threonylcarbamoyladenosine dehydratase (COG1179): FJOH_RS14410 (WP_012024837.1, 237 aa)
- TrmB, tRNA G46 N7-methylase TrmB (COG0220; EC 2.1.1.33): FJOH_RS06935 (WP_012023416.1, 225 aa)
- TrmD, tRNA G37 N-methylase TrmD (COG0336; EC 2.1.1.228): FJOH_RS11390 (WP_012024251.1, 226 aa)
- MnmA, tRNA U34 2-thiouridine synthase MnmA/TrmU, contains the PP-loop ATPase domain (COG0482; EC 2.8.1.13): FJOH_RS12415 (WP_012024454.1, 395 aa)
- MnmC, tRNA U34 5-methylaminomethyl-2-thiouridine-forming methyltransferase MnmC (COG4121; EC 2.1.1.61): FJOH_RS24625 (WP_012026734.1, 221 aa)
- MnmE, tRNA U34 5-carboxymethylaminomethyl modifying GTPase MnmE/TrmE (COG0486): FJOH_RS14035 (WP_012024768.1, 466 aa)
- MnmG, tRNA U34 5-carboxymethylaminomethyl modifying enzyme MnmG/GidA (COG0445): FJOH_RS05235 (WP_012023089.1, 623 aa)
- PcnB, tRNA nucleotidyltransferase/poly(A) polymerase (COG0617; EC 2.7.7.72): FJOH_RS25345 (WP_044048602.1, 477 aa)
- QueA, S-adenosylmethionine:tRNA-ribosyltransferase-isomerase (queuine synthetase) (COG0809; EC 2.4.99.17): FJOH_RS02680 (WP_012022598.1, 349 aa)
- QueD, 6-pyruvoyl-tetrahydropterin synthase (COG0720; EC 4.1.2.50): FJOH_RS01435 (WP_012022374.1, 136 aa), FJOH_RS03130 (WP_012022686.1, 150 aa)
- QueE, 7-carboxy-7-deazaguanine synthase NrdG/QueE (COG0602; EC:4.3.99.3): FJOH_RS02570 (WP_012022578.1, 210 aa)
- QueG, Epoxyqueuosine reductase QueG (queuosine biosynthesis) (COG1600; EC 1.17.99.6): FJOH_RS08525 (WP_012023720.1, 308 aa)
- SpoU, tRNA G18 (ribose-2'-O)-methylase SpoU (COG0566; EC 2.1.1.34): FJOH_RS02125 (WP_012022498.1, 244 aa), FJOH_RS07610 (WP_012023544.1, 242 aa), FJOH_RS08915 (WP_012023797.1, 178 aa), FJOH_RS11590 (WP_012024291.1, 262 aa), FJOH_RS20170 (WP_012025873.1, 152 aa), FJOH_RS23735 (WP_012026561.1, 165 aa), FJOH_RS25875 (WP_012026971.1, 220 aa)
- TadA, tRNA(Arg) A34 adenosine deaminase TadA (COG0590; EC 3.5.4.33): FJOH_RS07920 (WP_012023603.1, 147 aa)
- RluF, tRNA(Tyr)-35 pseudouridylate synthase RluF (COG1187): FJOH_RS00455 (WP_011921595.1, 190 aa), FJOH_RS01265 (WP_012022344.1, 272 aa), FJOH_RS07190 (WP_012023464.1, 302 aa)
- Tgt, Queuine/archaeosine tRNA-ribosyltransferase (COG0343; EC 2.4.2.29): FJOH_RS00270 (WP_011921563.1, 376 aa)
- TilS, tRNA(Ile)-lysidine synthase TilS/MesJ or tRNA-C32 2-thiocytidine synthase TtcA (COG0037; EC 6.3.4.19;EC 2.8.1.-): FJOH_RS11155 (WP_012024205.1, 436 aa)
- Trm4, tRNA-C34 or C48 C5-methylase Trm4/Trm9 (COG0144; EC:2.1.1.229;EC 2.1.1.-): FJOH_RS24690 (WP_012026746.1, 404 aa)
- TrmA, tRNA/tmRNA/rRNA uracil-C5-methylase, TrmA/RlmC/RlmD family (COG2265; EC 2.1.1.35;EC 2.1.1.189;EC 2.1.1.190): FJOH_RS12975 (WP_012024566.1, 470 aa)
- Dcm, tRNA-C38 C5-methylase DNMT2/TRDMT1 (COG0270; EC 2.1.1.204): FJOH_RS03420 (WP_012022741.1, 329 aa), FJOH_RS18335 (WP_012025527.1, 216 aa)
- CmoB, tRNA-U34 carboxymethyltransferase CmoB (COG0500; EC 2.5.1.-): FJOH_RS23015 (WP_012026422.1, 198 aa), FJOH_RS23035 (WP_012026426.1, 198 aa)
- CmoM, tRNA-U34 5-carboxymethoxyuridine methylase CmoM (COG2227; EC:2.1.1.-): FJOH_RS01795 (WP_012022445.1, 247 aa), FJOH_RS02410 (WP_012022554.1, 215 aa), FJOH_RS02560 (WP_012022576.1, 235 aa), FJOH_RS05225 (WP_012023087.1, 282 aa), FJOH_RS16110 (WP_012025089.1, 292 aa), FJOH_RS19720 (WP_012025784.1, 237 aa), FJOH_RS23925 (WP_012026596.1, 207 aa)
- TapT, tRNA-U47 aminocarboxypropyltransferase TapT (COG1187; EC:2.5.1.25): FJOH_RS00455 (WP_011921595.1, 190 aa), FJOH_RS01265 (WP_012022344.1, 272 aa), FJOH_RS07190 (WP_012023464.1, 302 aa)
- TrmL, tRNA(Leu) C34 or U34 (ribose-2'-O)-methylase TrmL, contains SPOUT domain (COG0219; EC 2.1.1.207): FJOH_RS00460 (WP_011921596.1, 151 aa)
- TrmN6, tRNA1(Val) A37 N6-methylase TrmN6 (COG4123; EC 2.1.1.223): FJOH_RS06750 (WP_012023380.1, 235 aa)
- TrmR, tRNA 5-hydroxyU34 O-methylase TrmR/YrrM (COG4122; EC 2.1.1.-): FJOH_RS09210 (WP_012023852.1, 213 aa), FJOH_RS25820 (WP_012026961.1, 259 aa)
- Trm14, tRNA-G6 N2-methylase Trm14 (COG0116; EC 2.1.1.256): FJOH_RS12950 (WP_012024561.1, 387 aa)
- TruA, tRNA-U38,U39,U40 pseudouridine synthase TruA (COG0101; EC 5.4.99.12): FJOH_RS24105 (WP_044048086.1, 244 aa)
- TruB, tRNA-U55 pseudouridine synthase TruB (COG0130; EC 5.4.99.25): FJOH_RS03000 (WP_012022661.1, 229 aa)
Not found in this genome: Bud32 (COG3642), Pcc1 (COG2892), Trm11 (COG1041), QueC (COG0603), QueFC (COG0780), CCA1 (COG1746), Cgi121 (COG1617), Gcd14 (COG2519), Pus10 (COG1258), SEN2 (COG1676), SelU (COG2603), Tan1 (COG1818), Thg1 (COG4021), TiaS (COG1571), TmcA (COG1444), TmcAL (COG1323), Trl1 (COG5324), Trm5 (COG2520), Trm7 (COG0293), TrmFO (COG1206), TrmJ (COG0565), TrmK (COG2384), TrmO (COG1720), TrmY (COG1901), Trm1 (COG1867), Trm10 (COG2419), TruD (COG0585), Tyw1 (COG0731), Tyw3 (COG1590),  (COG2117)
